# Csnk1a1
Organism: Mus musculus (translated from human by orthology)
Modification: phosphorylation

Substrates and sites (the sources may list a subunit or partner of the modifying enzyme):
1. Ago2: Ser825 [PhosphoSite, SIGNOR; PMID 28114302]; Ser829 [PhosphoSite, SIGNOR; PMID 28114302]; Thr831 [PhosphoSite, SIGNOR; PMID 28114302]; Ser832 [PhosphoSite, SIGNOR; PMID 28114302]; Ser835 [PhosphoSite, SIGNOR; PMID 28114302]
2. Ahcyl1: Ser68 [PhosphoSite]; Ser71 [PhosphoSite]; Ser74 [PhosphoSite]; Ser77 [SIGNOR; PMID 17635105]; Ser77 [SIGNOR; PMID 17635105]
3. Apc: Ser1391 [KEA; PMID 11487578]
4. Aqp2: Ser256 [PhosphoSite]
5. Atf1: Ser36 [HPRD, PhosphoSite, phosphoELM]; Ser41 [PhosphoSite]; Ser47 [HPRD, PhosphoSite]; Ser50 [PhosphoSite]; Ser51 [PhosphoSite]
6. Axin1: Ser75 [SIGNOR; PMID 17318175]; Ser75 [SIGNOR; PMID 17318175]; Ser77 [SIGNOR; PMID 17318175]; Ser77 [SIGNOR; PMID 17318175]; Ser468 [SIGNOR; PMID 17318175]
7. Bace1: Ser498 [HPRD, KEA, PhosphoSite, phosphoELM; PMID 11278841, 11860271]
8. Bhlhe40: Ser243 [PhosphoSite, SIGNOR; PMID 25202122]
9. Bid: Thr58 [HPRD, KEA, SIGNOR, Sparser; PMID 11583622, 19737514]; Ser61 [PhosphoSite]; Ser64 [HPRD, KEA, SIGNOR, Sparser; PMID 11583622, 19737514]
10. Blk: Tyr495 [KEA; PMID 9636152]
11. Card11: Ser620 [PhosphoSite]
12. Cdc25a: Ser78 [SIGNOR; PMID 20348946]; Ser81 [SIGNOR; PMID 20348946]; Ser81 [PhosphoSite, SIGNOR, Sparser, phosphoELM; PMID 20348946, 29793495]
13. Cdh1: Ser846 [PhosphoSite, SIGNOR, phosphoELM; PMID 17353278]
14. Cdk5: Ser159 [SIGNOR; PMID 10500146]; Ser159 [HPRD, KEA, PhosphoSite, SIGNOR, phosphoELM; PMID 10500146]
15. Creb1: Ser108 [PhosphoSite]; Ser111 [HPRD, PhosphoSite, phosphoELM]; Ser114 [PhosphoSite]; Ser142 [PhosphoSite]; Ser156 [PhosphoSite]
16. Crem: Ser38 [HPRD, KEA; PMID 8404858]; Ser50 [HPRD, KEA; PMID 8404858]; Ser56 [KEA; PMID 8404858]; Ser66 [HPRD, KEA; PMID 8404858]; Ser80 [KEA; PMID 8404858]; Ser94 [KEA; PMID 8404858]; Ser113 [PhosphoSite]; Ser116 [PhosphoSite]; Ser121 [PhosphoSite]; Ser156 [PhosphoSite]
17. Csnk1e: Thr325 [KEA; PMID 10542239]; Ser405 [KEA; PMID 10542239]; Thr407 [KEA; PMID 10542239]; Ser408 [KEA; PMID 10542239]
18. Ctnnb1: Ser45 [PhosphoSite, SIGNOR; PMID 20419129]; Ser45 [HPRD, KEA, NCI-PID, PhosphoSite, REACH, RLIMS-P, SIGNOR, Sparser, phosphoELM; PMID 11955436, 12000790, 11818547, 12114015, 10023673, 10488109, 14966280, 19623618, 19711366, 20419129, 20561505, 20699366, 22025562, 22682247, 23076981, 23531534, 23687614, 23690993, 23744610, 23778311, 24038789, 24594309, 24648413, 24904820, 25500543, 25546293, 26189775, 26604501, 26862734, 27488834, 27672271, 27768599, 28430641, 29495399, 29793495, 30038030, 30146162, 31147959, 31547062, 31656861, 32041324, 32111827, 32659938, 32695004, 32824859, 33361109, 33619734, 33839689, 9312064, 9482734]
19. Ctnnd1: Ser268 [PhosphoSite, Sparser; PMID 24412065, 31557964]; Ser269 [PhosphoSite, SIGNOR, Sparser; PMID 24412065, 31557964]
20. Ctps2: Ser568 [SIGNOR; PMID 20739275]; Ser568 [HPRD, PhosphoSite, SIGNOR, phosphoELM; PMID 20739275]
21. Dact1: Ser704 [PhosphoSite]
22. Deptor: Thr149 [PhosphoSite]; Ser263 [PhosphoSite]; Ser286 [SIGNOR; PMID 22017877]; Ser286 [PhosphoSite, SIGNOR; PMID 22017877]; Ser287 [SIGNOR; PMID 22017877]; Ser287 [PhosphoSite, SIGNOR; PMID 22017877]; Ser291 [SIGNOR; PMID 22017877]; Ser291 [PhosphoSite, SIGNOR; PMID 22017877]
23. Ece1: Ser33 [HPRD, PhosphoSite, phosphoELM]; Ser35 [HPRD, PhosphoSite, phosphoELM]
24. Eif2b5: Ser462 [SIGNOR; PMID 11500362]; Ser462 [HPRD, KEA, PhosphoSite, SIGNOR, phosphoELM; PMID 11500362]; Ser465 [SIGNOR; PMID 11500362]; Ser465 [HPRD, KEA, PhosphoSite, SIGNOR, phosphoELM; PMID 11500362]
25. Eif6: Ser174 [PhosphoSite]; Ser175 [HPRD, PhosphoSite]
26. Fadd: Ser191 [HPRD, KEA, PhosphoSite, REACH, SIGNOR, Sparser, phosphoELM; PMID 10640736, 11034606, 19413330, 19664995, 20068231, 20230923, 15001534, 16061179, 20420860, 24904820, 29793495]
27. Fmr1: Ser499 [PhosphoSite]
28. Foxg1: Ser19 [SIGNOR; PMID 17435750]; Ser19 [PhosphoSite, SIGNOR; PMID 17435750]
29. Foxo1: Ser319 [HPRD, KEA, NCI-PID, PhosphoSite, phosphoELM; PMID 11311120, 11980723]; Ser326 [HPRD, KEA, NCI-PID, PhosphoSite, phosphoELM; PMID 11980723]
30. Foxo3: Ser317 [SIGNOR; PMID 20110348]; Ser317 [SIGNOR; PMID 20110348]; Ser320 [SIGNOR; PMID 20110348]; Ser320 [SIGNOR; PMID 20110348]
31. Foxo4: Ser265 [PhosphoSite, SIGNOR, Sparser; PMID 28945225]; Ser268 [PhosphoSite, SIGNOR, Sparser; PMID 28945225]
32. Gja1: Ser325 [PhosphoSite]; Ser328 [PhosphoSite]; Ser330 [PhosphoSite]
33. Gjc1: Ser326 [PhosphoSite]; Ser382 [PhosphoSite]; Ser384 [PhosphoSite]; Ser387 [PhosphoSite]; Ser393 [PhosphoSite]
34. Hdac1: Ser421 [KEA; PMID 11602581]
35. Hnrnpc: Ser261 [HPRD, KEA, PhosphoNetworks, PhosphoSite, SIGNOR, phosphoELM; PMID 15687492, 17287340, 18452278, 18669648, 18691976, 19651622, 19664995, 20058876, 20068231, 20166139, 12564933, 17081983]; Ser261 [SIGNOR; PMID 15687492]; Ser268 [HPRD, KEA, PhosphoSite, SIGNOR, phosphoELM; PMID 12564933, 15302935, 15687492, 17081983]; Ser268 [SIGNOR; PMID 15687492]; Ser306 [HPRD, KEA, PhosphoNetworks, PhosphoSite, SIGNOR, phosphoELM; PMID 12564933, 15302935, 15687492, 17081983]; Ser306 [SIGNOR; PMID 15687492]
36. Hsp90aa1: Thr726 [PhosphoSite]; Ser727 [PhosphoSite]
37. Hsp90ab1: Ser718 [PhosphoSite]
38. Hsp90b1: Ser347 [PhosphoSite]
39. Hspa1a: Thr636 [PhosphoSite]
40. Ifnar1: Ser526 [HPRD, PhosphoSite, Sparser, phosphoELM; PMID 29793495]
41. Irs1: Tyr46 [KEA; PMID 15592455]
42. Jade1: Ser18 [PhosphoSite, SIGNOR; PMID 25100726]; Ser20 [PhosphoSite, SIGNOR; PMID 25100726]
43. Kcnip3: Ser63 [KEA, PhosphoSite, phosphoELM; PMID 12837631]
44. Lrp6: Ser1490 [PhosphoSite]; Thr1493 [SIGNOR; PMID 16341017]; Thr1493 [PhosphoSite, SIGNOR; PMID 16341017]; Thr1572 [PhosphoSite]; Ser1607 [PhosphoSite]
45. Mdm4: Ser288 [SIGNOR; PMID 23028042]; Ser288 [PhosphoSite, SIGNOR, Sparser; PMID 23028042, 29793495, 30689920, 31462704, 33918307]
46. Myc: Ser67 [PhosphoSite]; Ser252 [PhosphoSite, RLIMS-P, Sparser; PMID 22025562, 29793495]
47. Nanog: Ser130 [PhosphoSite]; Ser131 [PhosphoSite]
48. Nfat5: Ser158 [PhosphoSite]; Ser176 [PhosphoSite]
49. Nfatc3: Thr204 [SIGNOR; PMID 9630228]; Ser207 [SIGNOR; PMID 9630228]; Ser207 [HPRD, KEA, PhosphoSite, SIGNOR, phosphoELM; PMID 9630228]; Thr210 [SIGNOR; PMID 9630228]; Ser211 [SIGNOR; PMID 9630228]; Ser215 [SIGNOR; PMID 9630228]
50. Osbp2: Ser760 [PhosphoSite]; Ser762 [PhosphoSite]; Ser763 [PhosphoSite]
51. Phlpp1: Ser1315 [SIGNOR; PMID 19797085]; Ser1379 [PhosphoSite]
52. Prkn: Ser101 [KEA, PhosphoNetworks, PhosphoSite, phosphoELM; PMID 15557340]; Ser378 [KEA, PhosphoSite, phosphoELM; PMID 15557340]
53. Psen2: Ser9 [SIGNOR; PMID 8972483]; Ser19 [SIGNOR; PMID 8972483]; Ser19 [HPRD, KEA, PhosphoSite, SIGNOR, phosphoELM; PMID 20068231, 8972483]
54. Rela: Ser316 [PhosphoSite, SIGNOR; PMID 26082493]
55. Rhob: Ser185 [SIGNOR; PMID 18590726]; Ser185 [PhosphoSite, SIGNOR; PMID 18590726]
56. Rora: Ser100 [PhosphoSite]
57. Slc18a2: Ser514 [HPRD, KEA, PhosphoSite, SIGNOR, phosphoELM; PMID 18088087, 9045708]; Ser516 [KEA, SIGNOR; PMID 9045708]
58. Slc4a1: Ser18 [KEA; PMID 10942405, 1998697, 2065070]; Thr39 [KEA; PMID 1998697]; Thr49 [KEA; PMID 1998697]; Ser50 [KEA; PMID 1998697, 91152059]; Thr54 [KEA; PMID 1998697]
59. Snca: Ser129 [HPRD, KEA, PhosphoSite, SIGNOR, Sparser, phosphoELM; PMID 10617630, 10852916, 11813001, 24860424, 25009465]; Ser129 [SIGNOR; PMID 10617630]
60. Sqstm1: Ser351 [PhosphoSite, SIGNOR; PMID 37723657]
61. Srpk2: Ser490 [PhosphoSite, SIGNOR; PMID 29153836]
62. Tardbp: Ser2 [PhosphoSite]; Tyr4 [PhosphoSite]; Thr25 [PhosphoSite]; Thr88 [HPRD, PhosphoSite]; Ser91 [HPRD, PhosphoSite, phosphoELM]; Ser92 [HPRD, PhosphoSite, phosphoELM]; Thr116 [PhosphoSite]; Ser183 [PhosphoSite]; Ser242 [PhosphoSite]; Ser254 [PhosphoSite]; Ser273 [PhosphoSite]; Ser292 [PhosphoSite]; Ser342 [PhosphoSite]; Ser347 [PhosphoSite]; Ser350 [PhosphoSite]; Ser369 [PhosphoSite]; Ser375 [PhosphoSite]; Ser377 [PhosphoSite]; Ser379 [PhosphoSite]; Ser387 [PhosphoSite]; Ser389 [PhosphoSite]; Ser393 [PhosphoSite]; Ser395 [PhosphoSite]; Ser403 [PhosphoSite]; Ser404 [PhosphoSite]; Ser407 [PhosphoSite]; Ser409 [PhosphoSite]; Ser410 [PhosphoSite]
63. Tbx21: Ser508 [PhosphoSite]
64. Tnf: Ser2 [KEA; PMID 8597870]
65. Tnk2: Tyr284 [KEA; PMID 14506255]
66. Tp53: Ser7 [HPRD, KEA, PhosphoSite; PMID 9765199]; Ser7 [PhosphoSite]; Ser9 [HPRD, KEA, PhosphoSite, phosphoELM; PMID 11875057, 9765199]; Ser9 [PhosphoSite]; Ser12 [HPRD, KEA, PhosphoSite, phosphoELM; PMID 11875057, 9765199]; Ser12 [PhosphoSite]; Thr21 [HPRD, KEA, NCI-PID, PhosphoSite, phosphoELM; PMID 10606744, 10673501, 10747897, 10951572, 11551930, 11709713, 11883897, 10734067]; Thr21 [PhosphoSite]; Ser23 [HPRD, PhosphoSite, SIGNOR, Sparser, phosphoELM; PMID 20041275, 29793495]; Ser37 [PhosphoSite]
67. Tut1: Ser6 [PhosphoSite, RLIMS-P; PMID 26138484]
68. Uvrag: Ser521 [PhosphoSite]
69. Ybx1: Ser174 [PhosphoSite]
70. Ywhaq: Ser232 [HPRD, KEA, PhosphoSite, SIGNOR, phosphoELM; PMID 18669648, 18691976, 19415658, 19664995, 20068231, 9360956, 16045749, 17081983, 98030561]; Ser232 [SIGNOR; PMID 9360956]
71. Ywhaz: Thr232 [HPRD, KEA, PhosphoSite, SIGNOR, phosphoELM; PMID 18077418, 18452278, 18691976, 19415658, 19651622, 20068231, 9360956, 16045749, 17081983]; Thr232 [SIGNOR; PMID 9360956]
72. Zranb1: Thr35 [PhosphoSite, REACH, SIGNOR, Sparser; PMID 30686098]; Ser209 [PhosphoSite, REACH, SIGNOR, Sparser; PMID 30686098]